# Scp2
Organism: Mus musculus (translated from human by orthology)
Identifier: P32020
Protein name: Sterol carrier protein 2

Regulation collected from pathway and interaction resources:
- Foxo1 (Forkhead box protein O1) activates Scp2 [SPIKE; PMID 14563822]
- Foxo3 (Forkhead box protein O3) activates Scp2 [SPIKE; PMID 17522590]
- Tysnd1 (Peroxisomal leader peptide-processing protease) activates Scp2 [SIGNOR; PMID 17255948]
- Signalling regulators without a cited paper, each activates Scp2: Npr2, Ppara, Rxra, Rxrb, Rxrg [Wang]
- E2f4 (Transcription factor E2F4) regulates transcription of Scp2 [HTRIdb; PMID 17531812]
- Foxp3 (Forkhead box protein P3) regulates transcription of Scp2 [HTRIdb; PMID 20554955]
- Ppara (Peroxisome proliferator-activated receptor alpha) induces transcription of Scp2 [ExTRI, GEREDB, NTNU.Curated; PMID 12890579]
- Transcription factors without a cited paper, each regulates transcription of Scp2: Foxo1 [TFe, DoRothEA confidence A]; Foxo4 [HOCOMOCO, TFe, DoRothEA confidence A]
- Binding partners, no direction known: Acaa2 [HPRD, SPIKE; PMID 10856712, 16189514]; Acox1 [HPRD, SPIKE; PMID 10856712, 16189514]; Cav1 [HPRD, Lit-BM-17, SPIKE; PMID 15182174, 16189514]